# DNA damage response > homologous recombination repair (HR) > Smc5-Smc6 complex > NSE5-NSE6 subcomplex > component NSE6/SNI1

Organism: Gossypium hirsutum
Source: MapMan bin assignment (PLAZA 5.0)

Genes assigned to this bin (2):
- Gohir.D10G029700
- Gohir.A10G029200

Identifier: 14.3.6.3.2
Parent bin: DNA damage response > homologous recombination repair (HR) > Smc5-Smc6 complex > NSE5-NSE6 subcomplex
